Pathway: Inositol phosphate metabolism - Vibrio iocasae
KEGG pathway vic00562
Organism: Vibrio iocasae (Prokaryotes > Bacteria > other Gammaproteobacteria > Vibrio)
Derived from the reference map by orthology, which does not show that the pathway is active here.
Only part of this genome's gene assignments is listed here.
Class: Metabolism > Carbohydrate metabolism

Reactions:
* 1D-myo-Inositol 3-phosphate => myo-Inositol. 1D-myo-Inositol 3-phosphate + H2O <=> myo-Inositol + Orthophosphate (R01187, EC 3.1.3.25). Catalysed by myo-inositol-1(or 4)-monophosphatase: suhB (SNR28_12360).
* Inositol 1-phosphate => myo-Inositol. Inositol 1-phosphate + H2O <=> myo-Inositol + Orthophosphate (R01185, EC 3.1.3.25). Catalysed by myo-inositol-1(or 4)-monophosphatase: suhB.
* Glycerone phosphate => D-Glyceraldehyde 3-phosphate. D-Glyceraldehyde 3-phosphate <=> Glycerone phosphate (R01015, EC 5.3.1.1). Catalysed by triosephosphate isomerase (TIM): tpiA (SNR28_25330).
* myo-Inositol 4-phosphate => myo-Inositol. myo-Inositol 4-phosphate + H2O <=> myo-Inositol + Orthophosphate (R01186, EC 3.1.3.25). Catalysed by myo-inositol-1(or 4)-monophosphatase: suhB.
